Organism: Medicago truncatula
Source: MapMan bin assignment (PLAZA 5.0)

Genes assigned to this bin (2):
- Medtr1g015530
- Medtr1g102500

MapMan bin: Phytohormone action > signalling peptides > CRP (cysteine-rich-peptide) category > EPF/EPFL-peptide activity > ERF-peptide receptor (ER)
Identifier: 11.10.2.3.2
Parent bin: Phytohormone action > signalling peptides > CRP (cysteine-rich-peptide) category > EPF/EPFL-peptide activity
